3-deoxy-D-manno-octulosonate biosynthesis in Larkinella knui

Class: Carbohydrate biosynthesis. Proteins placed by automatic annotation (unreviewed entries).

Sub-pathway: 3-deoxy-D-manno-octulosonate from D-ribulose 5-phosphate
Step 2 of 3: 3-deoxy-8-phosphooctulonate synthase (EC 2.5.1.55). Genes: kdsA (EHT87_13615, A0A3P1CQE8)
  D-arabinose 5-phosphate + phosphoenolpyruvate + H2O = 3-deoxy-alpha-D-manno-2-octulosonate-8-phosphate + phosphate [RHEA:14053]
